Organism: Chenopodium quinoa
Source: MapMan bin assignment (PLAZA 5.0)

Kinase (4):
- AUR62034953
- AUR62035762
- LOC110688748 (xylulose kinase-like)
- LOC110719957 (xylulose kinase-like)

Transporter (2):
- AUR62038022
- AUR62014514

MapMan bin: Secondary metabolism > terpenoids > methylerythritol phosphate (MEP) pathway > 1-deoxy-d-xylulose 5-phosphate import
Identifier: 9.1.2.1
Parent bin: Secondary metabolism > terpenoids > methylerythritol phosphate (MEP) pathway
Child terms with annotated genes: Secondary metabolism > terpenoids > methylerythritol phosphate (MEP) pathway > 1-deoxy-d-xylulose 5-phosphate import > D-xylulose kinase (4); Secondary metabolism > terpenoids > methylerythritol phosphate (MEP) pathway > 1-deoxy-d-xylulose 5-phosphate import > D-xylulose 5-phosphate transporter (2)
